Pyrimidine degradation in Salimicrobium jeotgali MJ3

Genome GCF_001685435.2 (Bacilli); 7 of 7 orthologous groups present.

- SsuD, Pyrimidine monooxygenase RutA (COG2141; EC 1.14.99.46): AAV35_RS06645 (WP_008587688.1, 334 aa), AAV35_RS08460 (WP_040609888.1, 351 aa), AAV35_RS10235 (WP_237757022.1, 318 aa), AAV35_RS11975 (WP_008591028.1, 333 aa)
- PncA, Ureidoacrylate amidohydrolase (COG1335; EC 3.5.1.110): AAV35_RS01420 (WP_008589180.1, 188 aa), AAV35_RS01645 (WP_008589307.1, 183 aa)
- RidA, Enamine deaminase RidA (COG0251; EC 3.5.99.10): AAV35_RS10470 (WP_008588344.1, 125 aa)
- NfnB, Malonic semialdehyde reductase (COG0778; EC 1.1.1.298): AAV35_RS00990 (WP_008588979.1, 189 aa), AAV35_RS08000 (WP_008589572.1, 245 aa)
- YdfG, 3-hydroxy acid dehydrogenase (COG4221; 1.1.1.298;EC 1.1.1.381): AAV35_RS08125 (WP_008589521.1, 245 aa), AAV35_RS09815 (WP_008592202.1, 240 aa)
- RutF, NADH-flavin reductase (COG1853; EC 1.5.1.42): AAV35_RS12230 (WP_008591201.1, 198 aa)
- UraA, Xanthine/uracil permease (COG2233): AAV35_RS02915 (WP_008586869.1, 430 aa), AAV35_RS07480 (WP_008589783.1, 453 aa)
